Wax and plasmalogen biosynthesis

Organism: Xenopus tropicalis
Source: Reactome R-XTR-8848584; GO: lipid metabolic process (GO:0006629)

Inferred computationally, by protein orthology, from the curated human pathway; names of forms and residue numbers follow that pathway's proteins.

Parent pathway: Metabolism of lipids
Child pathways:
- Plasmalogen biosynthesis
- Wax biosynthesis

PMID: 15220348, 15220349, 10553003, 11275267

Genes (sub-pathways included) (4): agps, dgat2l6, dhrs7b, gnpat